# RNA biosynthesis > RNA polymerase II-dependent transcription > transcription co-activation > SAGA complex > SPT recruitment module > assembly platform component TRA1

Organism: Lotus japonicus
Source: MapMan bin assignment (PLAZA 5.0)

Genes assigned to this bin (2):
- Lj2g0011330
- Lj6g0023005

Identifier: 15.3.4.3.3.1
Parent bin: RNA biosynthesis > RNA polymerase II-dependent transcription > transcription co-activation > SAGA complex > SPT recruitment module
